Starch and sucrose metabolism in Aerococcus urinaehominis CCUG42038B
Subsystem of EMBL GEMs Aerococcus urinaehominis CCUG42038B, a genome-scale metabolic model of Aerococcus urinaehominis CCUG42038B. It holds 3 reactions and 3 genes.
The model file names no subsystems; reactions are grouped by the subsystem or pathway that their identifiers have in BiGG, VMH, KEGG or MetaCyc, so a group may be only a fragment of its pathway.

1. Beta-glucosidase, EC 3.2.1.74
   H2O + Cellobiose => 2 D-Glucose  (cytosol)
   Genes: WP_067978126.1

2. Beta-glucoside kinase
   ATP + H2O + Cellobiose => ADP + D-Glucose 6-phosphate + D-Glucose + H+  (cytosol)
   Genes: WP_067980677.1

3. Alpha glucosidase, EC 3.2.1.20
   H2O + Maltose => 2 D-Glucose  (cytosol)
   Genes: WP_067978694.1